Carbohydrate-active enzymes of one genome, by CAZy family (locus or protein name [GenBank protein]).
Glycoside Hydrolases (GH) in 174 proteins; GlycosylTransferases (GT) in 149 proteins; Carbohydrate Esterases (CE) in 2 proteins; Auxiliary Activitys (AA) in 44 proteins; Carbohydrate-Binding Modules (CBM) in 98 proteins

GH1 (7): HERILL_LOCUS12246 [CAD7089713.1]; HERILL_LOCUS12247 [CAD7089714.1]; HERILL_LOCUS12240 [CAD7089707.1]; HERILL_LOCUS12242 [CAD7089709.1]; HERILL_LOCUS12243 [CAD7089710.1]; HERILL_LOCUS12241 [CAD7089708.1]; HERILL_LOCUS3957 [CAD7080820.1]
GH2 (3): HERILL_LOCUS11614 [CAD7089031.1]; HERILL_LOCUS11611 [CAD7089028.1]; HERILL_LOCUS6728 [CAD7083797.1]
GH13 (24): α-amylase [ADP89000.1]; HERILL_LOCUS11943 [CAD7089388.1]; HERILL_LOCUS11936 [CAD7089381.1]; HERILL_LOCUS11942 [CAD7089387.1]; HERILL_LOCUS11938 (fragment) [CAD7089383.1]; HERILL_LOCUS11937 (fragment) [CAD7089382.1]; HERILL_LOCUS11941 (fragment) [CAD7089386.1]; HERILL_LOCUS11939 [CAD7089384.1]; HERILL_LOCUS11940 [CAD7089385.1]; HERILL_LOCUS11932 (fragment) [CAD7089377.1]; HERILL_LOCUS11934 (fragment) [CAD7089379.1]; HERILL_LOCUS11933 [CAD7089378.1]; HERILL_LOCUS11935 [CAD7089380.1]; HERILL_LOCUS11493 [CAD7088905.1]; HERILL_LOCUS2384 [CAD7079152.1]; HERILL_LOCUS11487 [CAD7088898.1]; HERILL_LOCUS11495 [CAD7088907.1]; HERILL_LOCUS11494 [CAD7088906.1]; HERILL_LOCUS11529 [CAD7088943.1]; HERILL_LOCUS11498 [CAD7088910.1]; HERILL_LOCUS11496 [CAD7088908.1]; HERILL_LOCUS2384 [CAD7079153.1]; HERILL_LOCUS11488 [CAD7088899.1]; HERILL_LOCUS11497 [CAD7088909.1]
GH13+GH133 (2): HERILL_LOCUS1326 [CAD7078033.1]; HERILL_LOCUS1326 [CAD7078032.1]
GH16 (7): HERILL_LOCUS11654 [CAD7089075.1]; HERILL_LOCUS11653 [CAD7089074.1]; HERILL_LOCUS11651 [CAD7089072.1]; HERILL_LOCUS11655 [CAD7089076.1]; HERILL_LOCUS11656 [CAD7089077.1]; HERILL_LOCUS11657 [CAD7089078.1]; HERILL_LOCUS11658 [CAD7089079.1]
GH16+GH16 (1): HERILL_LOCUS11652 [CAD7089073.1]
GH18 (9): ORF (fragment) [QGZ13062.1]; HERILL_LOCUS13973 [CAD7091560.1]; HERILL_LOCUS16282 [CAD7094044.1]; HERILL_LOCUS7082 [CAD7084171.1]; HERILL_LOCUS2391 [CAD7079160.1]; HERILL_LOCUS2393 [CAD7079162.1]; HERILL_LOCUS2394 [CAD7079163.1]; HERILL_LOCUS5523 [CAD7082491.1]; HERILL_LOCUS2392 [CAD7079161.1]
GH18+CBM14 (5): HERILL_LOCUS12755 [CAD7090261.1]; HERILL_LOCUS8101 [CAD7085250.1]; HERILL_LOCUS1390 [CAD7078101.1]; HERILL_LOCUS757 [CAD7077407.1]; HERILL_LOCUS758 [CAD7077408.1]
GH18+CBM14+CBM14+CBM14+GH18+GH18+CBM14+GH18 (1): HERILL_LOCUS8688 [CAD7085873.1]
GH18+GH18+CBM14 (1): HERILL_LOCUS5361 [CAD7082322.1]
GH20 (6): HERILL_LOCUS14433 [CAD7092043.1]; HERILL_LOCUS12731 [CAD7090237.1]; HERILL_LOCUS6745 [CAD7083814.1]; HERILL_LOCUS9001 [CAD7086209.1]; HERILL_LOCUS3932 [CAD7080794.1]; HERILL_LOCUS213 [CAD7076821.1]
GH22 (49): HERILL_LOCUS12156 [CAD7089618.1]; HERILL_LOCUS11404 [CAD7088810.1]; HERILL_LOCUS11398 [CAD7088804.1]; HERILL_LOCUS11427 [CAD7088834.1]; HERILL_LOCUS11396 [CAD7088802.1]; HERILL_LOCUS11439 [CAD7088847.1]; HERILL_LOCUS11431 [CAD7088838.1]; HERILL_LOCUS11437 [CAD7088844.1]; HERILL_LOCUS11395 [CAD7088801.1]; HERILL_LOCUS11406 [CAD7088812.1]; HERILL_LOCUS11416 [CAD7088822.1]; HERILL_LOCUS11422 [CAD7088828.1]; HERILL_LOCUS11414 [CAD7088820.1]; HERILL_LOCUS11408 [CAD7088814.1]; HERILL_LOCUS11415 [CAD7088821.1]; HERILL_LOCUS11433 [CAD7088840.1]; HERILL_LOCUS11440 [CAD7088848.1]; HERILL_LOCUS11421 [CAD7088827.1]; HERILL_LOCUS11425 [CAD7088832.1]; HERILL_LOCUS11403 [CAD7088809.1]; HERILL_LOCUS11413 [CAD7088819.1]; HERILL_LOCUS11401 [CAD7088807.1]; HERILL_LOCUS11417 [CAD7088823.1]; HERILL_LOCUS11423 [CAD7088829.1]; HERILL_LOCUS11466 [CAD7088875.1]; HERILL_LOCUS11405 [CAD7088811.1]; HERILL_LOCUS11407 [CAD7088813.1]; HERILL_LOCUS11399 [CAD7088805.1]; HERILL_LOCUS11410 [CAD7088816.1]; HERILL_LOCUS1876 [CAD7078619.1]; HERILL_LOCUS11436 [CAD7088843.1]; HERILL_LOCUS11424 [CAD7088831.1]; HERILL_LOCUS11419 [CAD7088825.1]; HERILL_LOCUS11394 [CAD7088800.1]; HERILL_LOCUS11397 [CAD7088803.1]; HERILL_LOCUS11438 [CAD7088845.1]; HERILL_LOCUS11432 [CAD7088839.1]; HERILL_LOCUS11420 [CAD7088826.1]; HERILL_LOCUS11393 [CAD7088799.1]; HERILL_LOCUS11423 [CAD7088830.1]; HERILL_LOCUS11400 [CAD7088806.1]; HERILL_LOCUS11418 [CAD7088824.1]; HERILL_LOCUS11439 [CAD7088846.1]; HERILL_LOCUS11411 [CAD7088817.1]; HERILL_LOCUS11430 [CAD7088837.1]; HERILL_LOCUS11428 [CAD7088835.1]; HERILL_LOCUS11426 [CAD7088833.1]; HERILL_LOCUS11402 [CAD7088808.1]; HERILL_LOCUS11441 [CAD7088849.1]
GH22+GH22+GH22+GH22+GH22+GH22 (1): HERILL_LOCUS5000 [CAD7081920.1]
GH27 (2): HERILL_LOCUS14340 [CAD7091944.1]; HERILL_LOCUS2361 [CAD7079128.1]
GH29 (1): HERILL_LOCUS5244 [CAD7082191.1]
GH30 (1): HERILL_LOCUS7854 [CAD7084986.1]
GH31 (5): HERILL_LOCUS15940 [CAD7093668.1]; HERILL_LOCUS15939 [CAD7093667.1]; HERILL_LOCUS15938 [CAD7093666.1]; HERILL_LOCUS13645 [CAD7091219.1]; HERILL_LOCUS9772 [CAD7087044.1]
GH35 (4): HERILL_LOCUS6905 [CAD7083985.1]; HERILL_LOCUS6906 [CAD7083986.1]; HERILL_LOCUS6905 [CAD7083984.1]; HERILL_LOCUS6904 [CAD7083983.1]
GH37 (1): HERILL_LOCUS10758 [CAD7088104.1]
GH38 (7): HERILL_LOCUS14900 [CAD7092548.1]; HERILL_LOCUS8243 (fragment) [CAD7085397.1]; HERILL_LOCUS7708 [CAD7084832.1]; HERILL_LOCUS7709 (fragment) [CAD7084833.1]; HERILL_LOCUS8991 [CAD7086199.1]; HERILL_LOCUS7710 (fragment) [CAD7084834.1]; HERILL_LOCUS8243 (fragment) [CAD7085396.1]
GH39 (2): HERILL_LOCUS12027 [CAD7089485.1]; HERILL_LOCUS12027 [CAD7089484.1]
GH47 (5): HERILL_LOCUS13618 [CAD7091191.1]; HERILL_LOCUS13020 [CAD7090547.1]; HERILL_LOCUS13020 [CAD7090546.1]; HERILL_LOCUS9071 [CAD7086284.1]; HERILL_LOCUS6974 [CAD7084058.1]
GH56 (1): HERILL_LOCUS10861 [CAD7088215.1]
GH63 (1): HERILL_LOCUS11052 [CAD7088428.1]
GH65 (2): HERILL_LOCUS2162 [CAD7078921.1]; HERILL_LOCUS2162 [CAD7078922.1]
GH79 (1): HERILL_LOCUS6832 [CAD7083909.1]
GH84 (2): HERILL_LOCUS7967 [CAD7085103.1]; HERILL_LOCUS7967 [CAD7085104.1]
GH85 (2): HERILL_LOCUS13616 [CAD7091189.1]; HERILL_LOCUS13614 [CAD7091187.1]
GH89 (1): HERILL_LOCUS4348 [CAD7081231.1]
GH99 (1): HERILL_LOCUS3385 [CAD7080219.1]
GH116 (2): HERILL_LOCUS9170 [CAD7086391.1]; HERILL_LOCUS9170 [CAD7086392.1]
GHnc (2): HERILL_LOCUS2448 [CAD7079221.1]; HERILL_LOCUS3069 [CAD7079882.1]
GT1 (42): HERILL_LOCUS15592 [CAD7093304.1]; HERILL_LOCUS1539 [CAD7078259.1]; HERILL_LOCUS1533 (fragment) [CAD7078253.1]; HERILL_LOCUS1532 [CAD7078252.1]; HERILL_LOCUS10208 [CAD7087504.1]; HERILL_LOCUS1110 [CAD7077797.1]; HERILL_LOCUS1789 [CAD7078528.1]; HERILL_LOCUS1541 [CAD7078262.1]; HERILL_LOCUS1535 [CAD7078255.1]; HERILL_LOCUS1787 (fragment) [CAD7078526.1]; HERILL_LOCUS10211 (fragment) [CAD7087507.1]; HERILL_LOCUS5964 [CAD7082968.1]; HERILL_LOCUS10205 [CAD7087501.1]; HERILL_LOCUS1879 [CAD7078622.1]; HERILL_LOCUS1785 (fragment) [CAD7078524.1]; HERILL_LOCUS1544 (fragment) [CAD7078266.1]; HERILL_LOCUS1109 (fragment) [CAD7077796.1]; HERILL_LOCUS1543 [CAD7078264.1]; HERILL_LOCUS7193 (fragment) [CAD7084290.1]; HERILL_LOCUS1538 (fragment) [CAD7078258.1]; HERILL_LOCUS1540 [CAD7078261.1]; HERILL_LOCUS1786 [CAD7078525.1]; HERILL_LOCUS5960 [CAD7082964.1]; HERILL_LOCUS1788 (fragment) [CAD7078527.1]; HERILL_LOCUS5962 [CAD7082966.1]; HERILL_LOCUS4258 [CAD7081136.1]; HERILL_LOCUS1534 [CAD7078254.1]; HERILL_LOCUS1540 [CAD7078260.1]; HERILL_LOCUS1784 (fragment) [CAD7078523.1]; HERILL_LOCUS1545 [CAD7078267.1]; HERILL_LOCUS1543 [CAD7078265.1]; HERILL_LOCUS5965 [CAD7082969.1]; HERILL_LOCUS1536 [CAD7078256.1]; HERILL_LOCUS10206 [CAD7087502.1]; HERILL_LOCUS9625 [CAD7086885.1]; HERILL_LOCUS10204 (fragment) [CAD7087500.1]; HERILL_LOCUS1537 (fragment) [CAD7078257.1]; HERILL_LOCUS10207 [CAD7087503.1]; HERILL_LOCUS10547 [CAD7087871.1]; HERILL_LOCUS1542 (fragment) [CAD7078263.1]; HERILL_LOCUS542 [CAD7077172.1]; HERILL_LOCUS543 [CAD7077173.1]
GT1+GT1 (2): HERILL_LOCUS5963 [CAD7082967.1]; HERILL_LOCUS4196 [CAD7081071.1]
GT2 (5): HERILL_LOCUS12401 [CAD7089879.1]; HERILL_LOCUS8806 [CAD7086003.1]; HERILL_LOCUS8531 [CAD7085707.1]; HERILL_LOCUS3013 [CAD7079821.1]; HERILL_LOCUS5612 [CAD7082589.1]
GT3 (1): HERILL_LOCUS16086 [CAD7093823.1]
GT4 (4): HERILL_LOCUS15155 [CAD7092824.1]; HERILL_LOCUS4363 [CAD7081246.1]; HERILL_LOCUS11028 [CAD7088402.1]; HERILL_LOCUS10115 [CAD7087405.1]
GT7 (4): HERILL_LOCUS11633 [CAD7089053.1]; HERILL_LOCUS7520 [CAD7084637.1]; HERILL_LOCUS2974 [CAD7079776.1]; HERILL_LOCUS983 [CAD7077656.1]
GT8 (3): HERILL_LOCUS8087 [CAD7085236.1]; HERILL_LOCUS1721 [CAD7078454.1]; HERILL_LOCUS528 [CAD7077156.1]
GT10 (3): HERILL_LOCUS14159 [CAD7091758.1]; HERILL_LOCUS9027 [CAD7086239.1]; HERILL_LOCUS4676 [CAD7081578.1]
GT13 (1): HERILL_LOCUS245 [CAD7076854.1]
GT14 (2): HERILL_LOCUS5871 [CAD7082870.1]; HERILL_LOCUS5872 [CAD7082871.1]
GT16 (1): HERILL_LOCUS7016 [CAD7084104.1]
GT17 (1): HERILL_LOCUS2887 [CAD7079683.1]
GT20+GT20 (1): HERILL_LOCUS3027 [CAD7079836.1]
GT21 (1): HERILL_LOCUS16254 [CAD7094014.1]
GT22 (4): HERILL_LOCUS11893 [CAD7089338.1]; HERILL_LOCUS15198 [CAD7092870.1]; HERILL_LOCUS5410 [CAD7082375.1]; HERILL_LOCUS7839 [CAD7084969.1]
GT23 (1): HERILL_LOCUS10063 [CAD7087347.1]
GT24 (1): HERILL_LOCUS4096 [CAD7080966.1]
GT25 (1): HERILL_LOCUS3722 [CAD7080575.1]
GT27 (1): HERILL_LOCUS13037 [CAD7090565.1]
GT27+CBM13 (11): HERILL_LOCUS12480 [CAD7089963.1]; HERILL_LOCUS2251 [CAD7079017.1]; HERILL_LOCUS11502 [CAD7088914.1]; HERILL_LOCUS2936 [CAD7079735.1]; HERILL_LOCUS4119 [CAD7080992.1]; HERILL_LOCUS3029 [CAD7079838.1]; HERILL_LOCUS4120 [CAD7080993.1]; HERILL_LOCUS2936 [CAD7079734.1]; HERILL_LOCUS4118 [CAD7080991.1]; HERILL_LOCUS919 [CAD7077584.1]; HERILL_LOCUS704 [CAD7077347.1]
GT29 (1): HERILL_LOCUS1276 [CAD7077980.1]
GT31 (11): HERILL_LOCUS16377 [CAD7094151.1]; HERILL_LOCUS5123 (fragment) [CAD7082055.1]; HERILL_LOCUS11161 [CAD7088551.1]; HERILL_LOCUS5121 (fragment) [CAD7082053.1]; HERILL_LOCUS10414 [CAD7087731.1]; HERILL_LOCUS8842 (fragment) [CAD7086041.1]; HERILL_LOCUS5508 [CAD7082475.1]; HERILL_LOCUS4940 [CAD7081854.1]; HERILL_LOCUS8432 [CAD7085602.1]; HERILL_LOCUS7124 [CAD7084217.1]; HERILL_LOCUS8844 [CAD7086043.1]
GT31+GT7 (2): HERILL_LOCUS12333 [CAD7089806.1]; HERILL_LOCUS13702 [CAD7091279.1]
GT32 (1): HERILL_LOCUS2047 [CAD7078798.1]
GT33 (1): HERILL_LOCUS15633 [CAD7093348.1]
GT35 (1): HERILL_LOCUS2642 [CAD7079424.1]
GT39 (1): HERILL_LOCUS3526 [CAD7080369.1]
GT41 (1): HERILL_LOCUS1804 [CAD7078543.1]
GT43 (5): HERILL_LOCUS4078 [CAD7080945.1]; HERILL_LOCUS8387 [CAD7085553.1]; HERILL_LOCUS8387 [CAD7085554.1]; HERILL_LOCUS10368 [CAD7087680.1]; HERILL_LOCUS4078 [CAD7080946.1]
GT47+GT64 (3): HERILL_LOCUS12055 [CAD7089513.1]; HERILL_LOCUS13625 [CAD7091199.1]; HERILL_LOCUS10781 [CAD7088129.1]
GT49 (5): HERILL_LOCUS8978 (fragment) [CAD7086186.1]; HERILL_LOCUS2796 [CAD7079584.1]; HERILL_LOCUS8979 [CAD7086187.1]; HERILL_LOCUS1020 [CAD7077698.1]; HERILL_LOCUS470 [CAD7077095.1]
GT50 (1): HERILL_LOCUS11566 [CAD7088983.1]
GT54+CBM94 (2): HERILL_LOCUS13574 [CAD7091138.1]; HERILL_LOCUS37 [CAD7076635.1]
GT57 (2): HERILL_LOCUS13442 [CAD7090990.1]; HERILL_LOCUS2945 (fragment) [CAD7079745.1]
GT58 (1): HERILL_LOCUS629 [CAD7077264.1]
GT59 (1): HERILL_LOCUS5629 (fragment) [CAD7082609.1]
GT61 (1): HERILL_LOCUS3396 [CAD7080231.1]
GT65 (1): HERILL_LOCUS12040 [CAD7089498.1]
GT66 (2): HERILL_LOCUS13748 [CAD7091329.1]; HERILL_LOCUS7115 [CAD7084208.1]
GT68 (1): HERILL_LOCUS12769 [CAD7090275.1]
GT76 (1): HERILL_LOCUS11604 [CAD7089021.1]
GT90 (1): HERILL_LOCUS14820 (fragment) [CAD7092462.1]
GT92 (3): HERILL_LOCUS9258 [CAD7086486.1]; HERILL_LOCUS9963 [CAD7087244.1]; HERILL_LOCUS980 [CAD7077653.1]
GT98 (1): HERILL_LOCUS13697 (fragment) [CAD7091274.1]
GT105 (3): HERILL_LOCUS14832 [CAD7092475.1]; HERILL_LOCUS3076 [CAD7079889.1]; HERILL_LOCUS10913 [CAD7088270.1]
GTnc (1): HERILL_LOCUS2119 [CAD7078874.1]
CE9 (1): HERILL_LOCUS12211 [CAD7089678.1]
CEnc (1): HERILL_LOCUS5303 [CAD7082254.1]
AA1 (6): HERILL_LOCUS14713 (fragment) [CAD7092349.1]; HERILL_LOCUS13282 [CAD7090824.1]; HERILL_LOCUS13284 (fragment) [CAD7090826.1]; HERILL_LOCUS14714 [CAD7092350.1]; HERILL_LOCUS13281 (fragment) [CAD7090823.1]; HERILL_LOCUS9026 [CAD7086238.1]
AA3 (28): HERILL_LOCUS11824 [CAD7089261.1]; HERILL_LOCUS12580 [CAD7090071.1]; HERILL_LOCUS15054 [CAD7092717.1]; HERILL_LOCUS11825 [CAD7089262.1]; HERILL_LOCUS11827 [CAD7089264.1]; HERILL_LOCUS11826 [CAD7089263.1]; HERILL_LOCUS11828 [CAD7089265.1]; HERILL_LOCUS15022 [CAD7092684.1]; HERILL_LOCUS14797 [CAD7092437.1]; HERILL_LOCUS10295 (fragment) [CAD7087600.1]; HERILL_LOCUS8142 [CAD7085291.1]; HERILL_LOCUS10294 [CAD7087598.1]; HERILL_LOCUS9425 [CAD7086668.1]; HERILL_LOCUS3073 [CAD7079886.1]; HERILL_LOCUS10298 [CAD7087603.1]; HERILL_LOCUS9427 [CAD7086670.1]; HERILL_LOCUS10292 [CAD7087596.1]; HERILL_LOCUS9426 [CAD7086669.1]; HERILL_LOCUS9423 [CAD7086666.1]; HERILL_LOCUS4587 [CAD7081486.1]; HERILL_LOCUS10297 [CAD7087602.1]; HERILL_LOCUS10290 [CAD7087594.1]; HERILL_LOCUS10288 [CAD7087592.1]; HERILL_LOCUS9421 [CAD7086664.1]; HERILL_LOCUS10291 [CAD7087595.1]; HERILL_LOCUS9424 [CAD7086667.1]; HERILL_LOCUS10289 [CAD7087593.1]; HERILL_LOCUS10295 [CAD7087599.1]
AA3+AA3 (1): HERILL_LOCUS9422 [CAD7086665.1]
AA15 (9): HERILL_LOCUS13251 [CAD7090791.1]; HERILL_LOCUS15644 [CAD7093359.1]; HERILL_LOCUS15617 [CAD7093332.1]; HERILL_LOCUS14836 [CAD7092479.1]; HERILL_LOCUS15769 [CAD7093491.1]; HERILL_LOCUS15770 [CAD7093492.1]; HERILL_LOCUS15616 [CAD7093330.1]; HERILL_LOCUS15697 [CAD7093412.1]; HERILL_LOCUS15616 [CAD7093331.1]
CBM14 (24): HERILL_LOCUS14593 [CAD7092216.1]; HERILL_LOCUS15742 [CAD7093461.1]; HERILL_LOCUS15740 [CAD7093459.1]; HERILL_LOCUS15476 [CAD7093175.1]; HERILL_LOCUS15820 [CAD7093545.1]; HERILL_LOCUS12579 [CAD7090070.1]; HERILL_LOCUS3154 [CAD7079972.1]; HERILL_LOCUS5352 [CAD7082308.1]; HERILL_LOCUS6737 [CAD7083806.1]; HERILL_LOCUS3537 (fragment) [CAD7080383.1]; HERILL_LOCUS3538 [CAD7080384.1]; HERILL_LOCUS1470 [CAD7078187.1]; HERILL_LOCUS5356 [CAD7082314.1]; HERILL_LOCUS4746 [CAD7081650.1]; HERILL_LOCUS2446 [CAD7079219.1]; HERILL_LOCUS6736 [CAD7083805.1]; HERILL_LOCUS5653 [CAD7082634.1]; HERILL_LOCUS5241 [CAD7082188.1]; HERILL_LOCUS1099 [CAD7077786.1]; HERILL_LOCUS3154 (fragment) [CAD7079974.1]; HERILL_LOCUS3537 [CAD7080382.1]; HERILL_LOCUS3537 [CAD7080381.1]; HERILL_LOCUS5257 [CAD7082204.1]; HERILL_LOCUS5352 [CAD7082307.1]
CBM14+CBM14 (3): HERILL_LOCUS3652 [CAD7080503.1]; HERILL_LOCUS10613 [CAD7087941.1]; HERILL_LOCUS5345 [CAD7082299.1]
CBM14+CBM14+CBM14 (12): HERILL_LOCUS13090 [CAD7090622.1]; HERILL_LOCUS12388 [CAD7089864.1]; HERILL_LOCUS12389 [CAD7089865.1]; HERILL_LOCUS6263 [CAD7083291.1]; HERILL_LOCUS9320 [CAD7086554.1]; HERILL_LOCUS3653 [CAD7080504.1]; HERILL_LOCUS3699 [CAD7080551.1]; HERILL_LOCUS3657 [CAD7080508.1]; HERILL_LOCUS2505 [CAD7079284.1]; HERILL_LOCUS3649 [CAD7080500.1]; HERILL_LOCUS8827 [CAD7086026.1]; HERILL_LOCUS3700 [CAD7080552.1]
CBM14+CBM14+CBM14+CBM14 (1): HERILL_LOCUS3651 [CAD7080502.1]
CBM14+CBM14+CBM14+CBM14+CBM14 (2): HERILL_LOCUS3689 [CAD7080540.1]; HERILL_LOCUS3688 [CAD7080539.1]
CBM14+CBM14+CBM14+CBM14+CBM14+CBM14 (3): HERILL_LOCUS3687 [CAD7080538.1]; HERILL_LOCUS3669 [CAD7080520.1]; HERILL_LOCUS8977 [CAD7086185.1]
CBM14+CBM14+CBM14+CBM14+CBM14+CBM14+CBM14 (1): HERILL_LOCUS3650 [CAD7080501.1]
CBM14+CBM14+CBM14+CBM14+CBM14+CBM14+CBM14+CBM14 (1): HERILL_LOCUS3668 [CAD7080519.1]
CBM14+CBM14+CBM14+CBM14+CBM14+CBM14+CBM14+CBM14+CBM14 (1): HERILL_LOCUS3676 [CAD7080527.1]
CBM14+CBM14+CBM14+CBM14+CBM14+CBM14+CBM14+CBM14+CBM14+CBM14 (1): HERILL_LOCUS3658 [CAD7080509.1]
CBM14+CBM14+CBM14+CBM14+CBM14+CBM14+CBM14+CBM14+CBM14+CBM14+CBM14+CBM14+CBM14+CBM14+CBM14+CBM14+CBM1 (2): HERILL_LOCUS3671 [CAD7080522.1]; HERILL_LOCUS3670 [CAD7080521.1]
CBM21 (2): HERILL_LOCUS5591 [CAD7082568.1]; HERILL_LOCUS6241 [CAD7083269.1]
CBM39 (4): HERILL_LOCUS14634 (fragment) [CAD7092257.1]; HERILL_LOCUS3571 [CAD7080417.1]; HERILL_LOCUS5086 [CAD7082015.1]; HERILL_LOCUS3077 (fragment) [CAD7079890.1]
CBM39+CBM39+GH16 (1): HERILL_LOCUS5080 [CAD7082009.1]
CBM39+GH16 (11): HERILL_LOCUS5078 (fragment) [CAD7082007.1]; HERILL_LOCUS5083 [CAD7082012.1]; HERILL_LOCUS5087 [CAD7082016.1]; HERILL_LOCUS5081 [CAD7082010.1]; HERILL_LOCUS5088 [CAD7082017.1]; HERILL_LOCUS5079 [CAD7082008.1]; HERILL_LOCUS3572 [CAD7080418.1]; HERILL_LOCUS5077 (fragment) [CAD7082006.1]; HERILL_LOCUS5075 [CAD7082004.1]; HERILL_LOCUS5069 [CAD7081997.1]; HERILL_LOCUS5082 [CAD7082011.1]
CBM47 (3): HERILL_LOCUS1595 [CAD7078323.1]; HERILL_LOCUS1595 [CAD7078322.1]; HERILL_LOCUS1084 [CAD7077767.1]
CBM48+GH13 (1): HERILL_LOCUS11059 [CAD7088436.1]
CBM50 (1): HERILL_LOCUS13671 [CAD7091248.1]
CBM57 (1): HERILL_LOCUS2490 [CAD7079269.1]
CBMnc (1): HERILL_LOCUS2918 [CAD7079715.1]

Together, these records describe Hermetia illucens.